Pentose phosphate pathway in Acidovorax carolinensis

Class: Carbohydrate degradation. Proteins placed by automatic annotation (unreviewed entries).

Sub-pathway: D-ribose 5-phosphate from D-ribulose 5-phosphate (non-oxidative stage)
Step 1 of 1: ribose-5-phosphate isomerase (EC 5.3.1.6). Genes: rpiA (CBP34_09865, A0A240U250), rpiA (CBP36_09845, A0A240UC77)
  aldehydo-D-ribose 5-phosphate = D-ribulose 5-phosphate [RHEA:14657]

Sub-pathway: D-glyceraldehyde 3-phosphate and beta-D-fructose 6-phosphate from D-ribose 5-phosphate and D-xylulose 5-phosphate (non-oxidative stage)
Step 2 of 3: transaldolase (EC 2.2.1.2). Genes: tal (CBP34_03210, A0A240TZ61), tal (CBP36_03685, A0A240UAI5)
  D-sedoheptulose 7-phosphate + D-glyceraldehyde 3-phosphate = D-erythrose 4-phosphate + beta-D-fructose 6-phosphate [RHEA:17053]

Sub-pathway: D-ribulose 5-phosphate from D-glucose 6-phosphate (oxidative stage)
Step 1 of 3: glucose-6-phosphate dehydrogenase (NADP(+)) (EC 1.1.1.49); glucose-6-phosphate dehydrogenase [NAD(P)(+)] (EC 1.1.1.363). Genes: zwf (CBP36_03695, A0A240TNU3), zwf (CBP34_03220, A0A240U0J5)
  D-glucose 6-phosphate + NADP(+) = 6-phospho-D-glucono-1,5-lactone + NADPH + H(+) [RHEA:15841]
